MapMan bin: Protein biosynthesis > organelle machinery > plastidial ribosome biogenesis > large ribosomal subunit proteome > component uL6c
Species: Glycine max
Database: MapMan bin assignment (MapMan store resource 533)
Identifier: 17.6.2.2.6
Parent bin: Protein biosynthesis > organelle machinery > plastidial ribosome biogenesis > large ribosomal subunit proteome

Genes assigned to this bin (2):
- LOC100779839 (50S ribosomal protein L6, chloroplastic)
- LOC100801236 (50S ribosomal protein L6, chloroplastic)
